DTTP biosynthesis in Croceibacterium xixiisoli

Class: Pyrimidine metabolism. Proteins placed by automatic annotation (unreviewed entries).

Member: thymidylate synthase (EC 2.1.1.45). Genes: thyA (GRI97_12400, A0A6I4TX85)
  dUMP + (6R)-5,10-methylene-5,6,7,8-tetrahydrofolate = 7,8-dihydrofolate + dTMP [RHEA:12104]
